Nitrogen metabolism in Achromobacter xylosoxidans ERR2221247
Subsystem of AGORA2 Achromobacter xylosoxidans ERR2221247, a genome-scale metabolic model of Achromobacter xylosoxidans ERR2221247, version 2.01. It holds 9 reactions and 5 genes.

reaction | equation | compartment | EC | gene rule | PMID
CBMTHL: carbamate hydro-lyase | Cyanate + H2O -> Carbamate | cytosol | 4.2.1.104 | ERR2221247.contigs.RAST.CDS.6296 | -
CBMTHL2: carbamate hydro-lyase | Carbamate + 2 H+ <-> CO2 + Ammonium | cytosol | 4.2.1.104 | ERR2221247.contigs.RAST.CDS.6296 | -
CYNTCNL: Cyanate C-N-lyase | Cyanate + H+ + Bicarbonate <-> Carbamate + CO2 | cytosol | - | ERR2221247.contigs.RAST.CDS.6296 | -
N2OFO: Nitrogen:(NAD) oxidoreductase (N2O-forming) | H+ + Nitrous oxide + NADH -> H2O + Nitrogen + NAD+ | cytosol | 1.7.2.4 | ERR2221247.contigs.RAST.CDS.3852 | -
N2OOpp: Nitrous-oxide:(acceptor) oxidoreductase (NO-forming), periplasmatic | Menaquinol 8 [cytosol] + 2 Nitric oxide [periplasm] <-> H2O [periplasm] + Menaquinone 8 [cytosol] + Nitrous oxide [periplasm] | several | - | - | -
NODOx: nitric oxide dioxygenase | NADH + 2 Nitric oxide + 2 O2 -> H+ + NAD+ + 2 Nitrate | cytosol | 1.14.12.17 | ERR2221247.contigs.RAST.CDS.842 | -
NODOy: nitric oxide dioxygenase | NADPH + 2 Nitric oxide + 2 O2 -> H+ + NADP+ + 2 Nitrate | cytosol | 1.14.12.17 | ERR2221247.contigs.RAST.CDS.842 | -
OAZUROX: Reduced azurin oxygen oxidoreductase | H2O + Nitric oxide + Oxidized azurin <-> 2 H+ + Nitrite + Reduced azurin | cytosol | - | ERR2221247.contigs.RAST.CDS.814 | -
UGLYCH: Ureidoglycolate hydrolase | H2O + 2 H+ + (-)-Ureidoglycolate -> CO2 + glyoxylate + 2 Ammonium | cytosol | 3.5.3.19 | ERR2221247.contigs.RAST.CDS.588 | -

Genes: ERR2221247.contigs.RAST.CDS.6296, ERR2221247.contigs.RAST.CDS.3852, ERR2221247.contigs.RAST.CDS.842, ERR2221247.contigs.RAST.CDS.814, ERR2221247.contigs.RAST.CDS.588